# Biosynthesis of various antibiotics - Caldalkalibacillus thermarum
KEGG pathway cthu00998
Organism: Caldalkalibacillus thermarum (Prokaryotes > Bacteria > Bacilli > Caldalkalibacillus)
Genes are placed on KEGG's reference pathway by orthology. The organism may not use every step.
Only part of this genome's gene assignments is listed here.
Class: Metabolism > Biosynthesis of other secondary metabolites

Reactions:
Anthraniloyl-CoA => 2-Methylquinolin-4-ol. Anthraniloyl-CoA + 2 Malonyl-CoA <=> 2-Methylquinolin-4-ol + 3 CO2 + 3 CoA (R12049, EC 2.3.1.-). Catalysed by acyl carrier protein: acpP (HUR95_10560).
